One subsystem of EMBL GEMs Sulfurospirillum arsenophilum NBRC 109478, a genome-scale metabolic model of Sulfurospirillum arsenophilum NBRC 109478: 3 reactions and 2 genes.
The model file names no subsystems; reactions are grouped by the subsystem or pathway that their identifiers have in BiGG, VMH, KEGG or MetaCyc, so a group may be only a fragment of its pathway.

1. Adenosine 5'-phosphosulfate reductase;, EC 1.8.4.10
   Adenosine 5'-phosphosulfate + Reduced thioredoxin -> AMP + 2 H+ + Sulfite + Oxidized thioredoxin  (cytosol)
   Genes: WP_041958658.1

2. FMNH2 dependent monooxygenase
   Reduced FMN + O2 + Taurine -> Aminoacetaldehyde + FMN + H+ + H2O + Sulfite  (cytosol)

3. Aminoacetaldehyde oxidation
   Aminoacetaldehyde + H2O + NAD+ -> Glycine + 2 H+ + NADH  (cytosol)
   Genes: WP_041958716.1

Genes: WP_041958716.1, WP_041958658.1

Subsystem: Sulfur metabolism